Ligand: Os03g0788700
Organism: Oryza sativa Japonica Group

Receptors in cell-cell communication lists:
Os02g0461500: listed by PlantPhoneDB; from orthologs
Os04g0574200: listed by PlantPhoneDB; from orthologs
Os05g0163300: listed by PlantPhoneDB; from orthologs
Os08g0321000: listed by PlantPhoneDB; from orthologs
Os08g0502400: listed by PlantPhoneDB; from orthologs
Os09g0248100: listed by PlantPhoneDB; from orthologs
Os09g0482780: listed by PlantPhoneDB; from orthologs
Q5ZEL6: listed by PlantPhoneDB; from orthologs
Q75IR4: listed by PlantPhoneDB; from orthologs
TULP11 (Tubby-like F-box protein 11): listed by PlantPhoneDB; from orthologs
TULP6 (Tubby-like F-box protein 6): listed by PlantPhoneDB; from orthologs